Pathway: Inositol phosphate metabolism - Flavobacterium collinsii
KEGG pathway fcs00562
Organism: Flavobacterium collinsii (Prokaryotes > Bacteria > Bacteroidota > Flavobacterium)
Projected from a reference pathway through KEGG orthologs, so not all of it need apply to this organism.
Class: Metabolism > Carbohydrate metabolism

Reactions:
- Glycerone phosphate => D-Glyceraldehyde 3-phosphate. D-Glyceraldehyde 3-phosphate <=> Glycerone phosphate (R01015, EC 5.3.1.1). Catalysed by triosephosphate isomerase (TIM): tpiA (TRV642_2889).
- Phytic acid => D-myo-Inositol 1,2,4,5,6-pentakisphosphate. Phytic acid + H2O <=> D-myo-Inositol 1,2,4,5,6-pentakisphosphate + Orthophosphate (R03371, EC 3.1.3.8). Catalysed by 3-phytase: phy (TRV642_1362).
